D-alanine biosynthesis in Pseudosporangium ferrugineum

Class: Amino-acid biosynthesis. Proteins placed by automatic annotation (unreviewed entries).

Sub-pathway: D-alanine from L-alanine
Step 1 of 1: alanine racemase (EC 5.1.1.1). Genes: CLV70_12414 (A0A2T0RGP7), CLV70_106271 (A0A2T0S808)
  L-alanine = D-alanine [RHEA:20249]
